Coenzyme A biosynthesis in Streptomyces mesophilus

Class: Cofactor biosynthesis. Proteins placed by automatic annotation (unreviewed entries).

Sub-pathway: CoA from (R)-pantothenate
Step 1 of 5: pantothenate kinase (EC 2.7.1.33). Genes: coaA (G6045_14710, A0A6G4XJM1), coaX (G6045_34420, A0A6G4XV89)
  (R)-pantothenate + ATP = (R)-4'-phosphopantothenate + ADP + H(+) [RHEA:16373]
Step 3 of 5: phosphopantothenoylcysteine decarboxylase (EC 4.1.1.36); phosphopantothenate--cysteine ligase (CTP) (EC 6.3.2.5). Genes: coaBC (G6045_23685, A0A6G4XPJ9)
  N-[(R)-4-phosphopantothenoyl]-L-cysteine + H(+) = (R)-4'-phosphopantetheine + CO2 [RHEA:16793]
  (R)-4'-phosphopantothenate + L-cysteine + CTP = N-[(R)-4-phosphopantothenoyl]-L-cysteine + CMP + diphosphate + H(+) [RHEA:19397]
Step 4 of 5: pantetheine-phosphate adenylyltransferase (EC 2.7.7.3). Genes: coaD (G6045_30580, A0A6G4XRY8)
  (R)-4'-phosphopantetheine + ATP + H(+) = 3'-dephospho-CoA + diphosphate [RHEA:19801]
Step 5 of 5: dephospho-CoA kinase (EC 2.7.1.24). Genes: coaE (G6045_29470, A0A6G4XQ93)
  3'-dephospho-CoA + ATP = ADP + CoA + H(+) [RHEA:18245]
